L-proline biosynthesis in Insolitispirillum peregrinum

Class: Amino-acid biosynthesis. Proteins placed by automatic annotation (unreviewed entries).

Sub-pathway: L-glutamate 5-semialdehyde from L-glutamate
Step 1 of 2: glutamate 5-kinase (EC 2.7.2.11). Genes: proB (SAMN05421779_10666, A0A1N7P5G8)
  L-glutamate + ATP = L-glutamyl 5-phosphate + ADP [RHEA:14877]
Step 2 of 2: glutamate-5-semialdehyde dehydrogenase (EC 1.2.1.41). Genes: proA (SAMN05421779_10665, A0A1N7P554)
  L-glutamate 5-semialdehyde + phosphate + NADP(+) = L-glutamyl 5-phosphate + NADPH + H(+) [RHEA:19541]

Sub-pathway: L-proline from L-glutamate 5-semialdehyde
Step 1 of 1: pyrroline-5-carboxylate reductase (EC 1.5.1.2). Genes: proC (SAMN05421779_106262, A0A1N7PE85)
  L-proline + NAD(+) = (S)-1-pyrroline-5-carboxylate + NADH + 2 H(+) [RHEA:14105]
  L-proline + NADP(+) = (S)-1-pyrroline-5-carboxylate + NADPH + 2 H(+) [RHEA:14109]
